# Protein biosynthesis > ribosome biogenesis > small ribosomal subunit (SSU) > SSU proteome > component RPS27

Organism: Sorghum bicolor
Source: MapMan bin assignment (PLAZA 5.0)

Genes assigned to this bin (4):
- LOC8060477 (40S ribosomal protein S27)
- LOC8084522 (40S ribosomal protein S27)
- LOC8085945 (40S ribosomal protein S27)
- Sobic.004G145801

Identifier: 17.1.3.1.28
Parent bin: Protein biosynthesis > ribosome biogenesis > small ribosomal subunit (SSU) > SSU proteome
